# Cytoskeleton organisation > actin and tubulin folding > CCT chaperonin folding complex

Organism: Chara braunii
Source: MapMan bin assignment (PLAZA 5.0)

Cytoskeleton organisation > actin and tubulin folding > CCT chaperonin folding complex > subunit alpha (CCT1) (1):
CBR_g22255

Cytoskeleton organisation > actin and tubulin folding > CCT chaperonin folding complex > subunit beta (CCT2) (1):
CBR_g20448

Cytoskeleton organisation > actin and tubulin folding > CCT chaperonin folding complex > subunit gamma (CCT3) (2):
CBR_g24136, CBR_g24437

Cytoskeleton organisation > actin and tubulin folding > CCT chaperonin folding complex > subunit delta (CCT4) (1):
CBR_g49606

Cytoskeleton organisation > actin and tubulin folding > CCT chaperonin folding complex > subunit epsilon (CCT5) (1):
CBR_g40771

Cytoskeleton organisation > actin and tubulin folding > CCT chaperonin folding complex > subunit zeta (CCT6) (1):
CBR_g8264

Cytoskeleton organisation > actin and tubulin folding > CCT chaperonin folding complex > subunit eta (CCT7) (1):
CBR_g42151

Cytoskeleton organisation > actin and tubulin folding > CCT chaperonin folding complex > subunit theta (CCT8) (1):
CBR_g26488

Identifier: 20.3.1
Parent bin: Cytoskeleton organisation > actin and tubulin folding
Child terms with annotated genes: Cytoskeleton organisation > actin and tubulin folding > CCT chaperonin folding complex > subunit alpha (CCT1) (1); Cytoskeleton organisation > actin and tubulin folding > CCT chaperonin folding complex > subunit beta (CCT2) (1); Cytoskeleton organisation > actin and tubulin folding > CCT chaperonin folding complex > subunit gamma (CCT3) (2); Cytoskeleton organisation > actin and tubulin folding > CCT chaperonin folding complex > subunit delta (CCT4) (1); Cytoskeleton organisation > actin and tubulin folding > CCT chaperonin folding complex > subunit epsilon (CCT5) (1); Cytoskeleton organisation > actin and tubulin folding > CCT chaperonin folding complex > subunit zeta (CCT6) (1); Cytoskeleton organisation > actin and tubulin folding > CCT chaperonin folding complex > subunit eta (CCT7) (1); Cytoskeleton organisation > actin and tubulin folding > CCT chaperonin folding complex > subunit theta (CCT8) (1)
